A KEGG organism pathway
Organism: Lepeophtheirus salmonis (salmon louse) (Eukaryotes > Animals > other Arthropods > Crustaceans)
Projected from a reference pathway through KEGG orthologs, so not all of it need apply to this organism.

[Interactions and regulation (reference wiring, genes placed by orthology)]
  Hcf induces expression of 121126961 [MMACHC].
  121115167 [MMAB] activates Cob(II)alamin by binding.
  Cobamide coenzyme activates 121119611 [MUT].
  Cobamide coenzyme binds 121120159 [MMAA].
  121120159 [MMAA] binds 121119611 [MUT].
  Hydroxocobalamin/Cyanocobalamin/Methylcobalamin activates 121126961 [MMACHC] by binding.
  Cob(II)alamin binds 121123496 [MMADHC].
  Cob(II)alamin activates 121123496 [MMADHC] by binding.
  121123496 [MMADHC] changes state to Cob(II)alamin.
  [Methionine synthase]-cob(II)alamin activates 121126949 [MTRR] by binding.

[Genes]
  121117765: probable lysosomal cobalamin transporter [K14617]
  121116060: LOW QUALITY PROTEIN: lysosomal cobalamin transporter ABCD4 [K05678; EC 7.6.2.8]
  121121338: lysosomal cobalamin transporter ABCD4 [K05678; EC 7.6.2.8]
  121129625: lysosomal cobalamin transporter ABCD4 [K05678; EC 7.6.2.8]
  121126961: cyanocobalamin reductase / alkylcobalamin dealkylase [K14618; EC 1.16.1.6, 2.5.1.151]
  121123496: cobalamin trafficking protein CblD [K26006]
  121115167: corrinoid adenosyltransferase MMAB [K00798; EC 2.5.1.17]
  121120159: methylmalonic aciduria type A homolog, mitochondrial [K07588; EC 3.6.5.-]
  121119611: methylmalonyl-CoA mutase, mitochondrial [K01847; EC 5.4.99.2]
  121126949: methionine synthase reductase [K00597; EC 1.16.1.8]
  Hcf (121128685): host cell factor 1 isoform X1 [K14966]
  121115089: peroxiredoxin 2 [K13279; EC 1.11.1.24]

This pathway is Cobalamin transport and metabolism - Lepeophtheirus salmonis (salmon louse).
KEGG pathway lsm04980
Class: Organismal Systems > Digestive system
